L-threonine degradation via oxydo-reductase pathway in Oceaniferula marina

Class: Amino-acid degradation. Proteins placed by automatic annotation (unreviewed entries).

Sub-pathway: glycine from L-threonine
Step 1 of 2: L-threonine 3-dehydrogenase (EC 1.1.1.103). Genes: tdh (HW115_03260, A0A851GAG6)
  L-threonine + NAD(+) = (2S)-2-amino-3-oxobutanoate + NADH + H(+) [RHEA:13161]
Step 2 of 2: glycine C-acetyltransferase (EC 2.3.1.29). Genes: kbl (HW115_12860, A0A851GQQ4)
  glycine + acetyl-CoA = (2S)-2-amino-3-oxobutanoate + CoA [RHEA:20736]
